A KEGG organism pathway
Organism: Trichomycterus rosablanca (Eukaryotes > Animals > Fishes > Siluriformes)
Genes are placed on KEGG's reference pathway by orthology. The organism may not use every step.

Interactions and regulation (reference wiring, genes placed by orthology)
The complex of wasf1 + abi2b/abi2a + brk1 + nckap1l/nckap1 + cyfip1/cyfip2 activates arpc5lb group (arpc5lb, arpc5b, arpc5a, arpc4l, arpc4, arpc3, arpc1b, arpc1a, actr3, actr2b, actr2a, arpc2, zgc:86896, zgc:101810, 134316427 [ARPC2]).
arpc5lb group activates actb1/actb2.
wnt16 group (wnt16, wnt4, wnt4b, wnt1, wnt2ba, wnt2bb, wnt2, wnt3a, wnt3, wnt5a, wnt5b, wnt6a, wnt6b, wnt7aa, wnt7bb, wnt7ba, wnt7ab, wnt10a, wnt10b, wnt11f2, wnt11, wnt9a, wnt9b) activates the complex of lrp6/134319242 [LRP5_6] + fzd9a group (fzd9a, fzd10, fzd9b, fzd2, fzd3a, fzd3b, fzd7b, fzd7a, fzd4, fzd6).
The complex of lrp6/134319242 [LRP5_6] + fzd9a group activates dvl2 group (dvl2, dvl3a, dvl1a, 134323572 [DVL]).
dvl2 group inhibits the complex of gsk3ba/gsk3bb + axin1 group (axin1, axin2, 134328518 [AXIN1], 134316550 [AXIN2]) + apc2/apc.
cdh2 group (cdh2, cdh4, cdh5, cdh7a, cdh11, cdh12a, cdh12b, cdh15, cdh16, cdh17, cdh26.1, cdh23, 134312454 [CDH2], 134333207 [CDH4], 134300778 [CDH7], 134322127 [CDH20]) dissociates from ctnnd1/ctnnd2b/134301329 [CTNND2] and ctnnb1/134300419 [CTNNB1].
ctnnd1/ctnnd2b/134301329 [CTNND2] inhibits rhoca group (rhoca, rhocb, rhoab, rhoaa, rhoac, 134301906 [RHOA]).
rhoca group activates rock1/rock2a/134320488 [ROCK2].
rock1/rock2a/134320488 [ROCK2] indirectly activates chuk/ikbkb/ikbkg.
chuk/ikbkb/ikbkg activates nfkbiaa/nfkbiab by phosphorylation.
nfkbiaa/nfkbiab dissociates from the complex of nfkb1 + rela.
ctnnb1/134300419 [CTNNB1] indirectly activates ctnnb1/134300419 [CTNNB1].
ctnnb1/134300419 [CTNNB1] dissociates from ctnna2/ctnna1.
ctnnb1/134300419 [CTNNB1] activates the complex of lef1 group (lef1, tcf7, tcf7l2, tcf7l1b) + crebbpb group (crebbpb, ep300a, ep300b, 134304331 [EP300]).
ctnna2/ctnna1 inhibits chuk/ikbkb/ikbkg.
gsk3ba/gsk3bb inhibits ctnnb1/134300419 [CTNNB1] by phosphorylation.
axin1 group activates the complex of gsk3ba/gsk3bb + apc2/apc + csnk1a1.
ptk2bb/ptk2ba inhibits rac1b group (rac1b, rac1a, rac2, rac3a).
ptk2bb/ptk2ba inhibits gsk3ba/gsk3bb by phosphorylation.
rac1b group activates wasf1.
ppp1r1b/134321500 [PPP1R1B] inhibits ppp1caa group (ppp1caa, ppp1cc, ppp1cab, ppp1cb, 134325965 [PPP1C]).
cdh2 group binds ctnnb1/134300419 [CTNNB1], jupa/134303547 [JUP] and ctnnd1/ctnnd2b/134301329 [CTNND2].
cdh2 group activates egfra/erbb2, fgfr1a, met, flt4/kdr, igf1ra/igf1rb and pdgfra/pdgfrb.
ctnnd1/ctnnd2b/134301329 [CTNND2] activates arhgap35b/arhgap35a.
arhgap35b/arhgap35a inhibits rhoca group.
jupa/134303547 [JUP] binds ctnna2/ctnna1.
ctnna2/ctnna1 binds limd1a/ajuba/wtip, actb1/actb2 and fmn1 group (fmn1, afdna, lima1b, lima1a, vcla, actn1, 134325657 [FMN1], 134321143 [VCL], 134302641 [ACTN1_4]).
ctnna2/ctnna1 activates the complex of wwc1 + nf2b/nf2a.
limd1a/ajuba/wtip indirectly activates the complex of tead3b group (tead3b, tead1a, tead1b, 134321443 [TEAD]) + yap1/wwtr1.
limd1a/ajuba/wtip inhibits the complex of lats1/lats2 + mob1bb/mob1a/134335080 [MOB1].
The complex of lats1/lats2 + mob1bb/mob1a/134335080 [MOB1] inhibits the complex of tead3b group + yap1/wwtr1 by phosphorylation.
fmn1 group binds actb1/actb2.
ctnnb1/134300419 [CTNNB1] binds ctnna2/ctnna1.
wwc1 activates the complex of lats1/lats2 + mob1bb/mob1a/134335080 [MOB1].
nf2b/nf2a activates the complex of sav1 + stk3.
The complex of sav1 + stk3 activates lats1/lats2 by phosphorylation.
pcdh7b group (pcdh7b, pcdh1b, pcdh11, pcdh20l, pcdh7a, pcdh20, pcdh1a, 134317272 [PCDHD1]) inhibits ppp1caa group and ctnnb1/134300419 [CTNNB1].
pcdh18b group (pcdh18b, pcdh12, pcdh19, pcdh10b, pcdh10a, pcdh18a, pcdh8.2, pcdh8.1, pcdh17, si:ch73-233f7.1) indirectly activates the complex of gsk3ba/gsk3bb + apc2/apc + csnk1a1.
pcdh18b group activates taok2a group (taok2a, taok3b, taok2b, taok1b, taok1a, taok3a).
pcdh18b group binds cdh2/cdh11/134312454 [CDH2].
mapk11 group (mapk11, mapk14a, mapk13, mapk12b, mapk12a, zgc:171775) activates the complex of cdh2/134312454 [CDH2] + pcdh18b group + taok2a group.
egfra/erbb2 indirectly activates rras2 group (rras2, rras, mrasa, hrasb, hrasa, kras, nras, 134304366 [MRAS], zgc:55558).
rras2 group activates raf1b/raf1a.
raf1b/raf1a activates map2k1/map2k2b/map2k2a by phosphorylation.
map2k1/map2k2b/map2k2a activates mapk3/mapk1 by phosphorylation.
pcdh18b group binds cdh2/134312454 [CDH2] and the complex of wasf1 + abi2b/abi2a + brk1 + nckap1l/nckap1 + cyfip1/cyfip2.
The complex of wasf1 + abi2b/abi2a + brk1 + nckap1l/nckap1 + cyfip1/cyfip2 activates arpc5lb group.
actb1/actb2 indirectly activates cdh2/134312454 [CDH2] and gabra6a group (gabra6a, gabra2a, gabra5, gabra4, gabra1, gabra6b, gabrb1, gabrb3, gabrb2a, gabrd, gabrg1, gabrg2, gabrzb, gabrz, gabrb4, 134319661 [GABRA], 134330943 [GABRA], 134330947 [GABRB], 134316633 [GABRG]).
pcdh18b group binds gabra6a group.
erbin inhibits shoc2.
shoc2 activates rras2 group.
pkp2 indirectly activates yap1/wwtr1.
pcdh15a/pcdh15b binds cdh23.
cdh23 binds ush1c/ush1gb/ush1ga.
ush1c/ush1gb/ush1ga binds myo1ca group (myo1ca, myo1hb, myo1ea, myo1eb, myo1f, myo1d, myo1b, myo1g, myo1cb, myo1ha, myo7aa, myo7ab).
cdh23 binds pcdh15a/pcdh15b.
pcdh15a/pcdh15b binds the complex of lhfpl5a group (lhfpl5a, lhfpl3, lhfpl4a, lhfpl5b, lhfpl4b, lhfpl2a, lhfpl6, lhfpl2b, 134334526 [LHFPL]) + tmie + tmc5 group (tmc5, tmc2a, tmc4, tmc6b, tmc8, tmc2b, tmc1, 134328527 [TMC], 134331409 [TMC]) + cib2.
wnt16 group activates the complex of lrp6/134319242 [LRP5_6] + fzd9a group.
The complex of lrp6/134319242 [LRP5_6] + fzd9a group indirectly activates ctnnb1/134300419 [CTNNB1].
ctnnb1/134300419 [CTNNB1] activates the complex of lef1 group + crebbpb group.
The complex of dsg2.1 + dsc2l/134320871 [DSC2] binds the complex of pkp3b/pkp3a/pkp2 + dspa/dspb + jupa/134303547 [JUP].
The complex of dsg2.1 + dsc2l/134320871 [DSC2] indirectly activates gja1b/gja1a and scn3b group (scn3b, scn1ba, scn1bb, scn2b, scn4bb, scn4ba, scn5lab, si:ch211-225p5.8).
The complex of pkp3b/pkp3a/pkp2 + dspa/dspb + jupa/134303547 [JUP] binds krt5 group (krt5, krt8, desmb, ngs, desma, viml, vim, vimr1, 134331918 [KRT1], si:dkey-222f2.1, zgc:158846, 134317200 [KRT2], 134317273 [KRT2]).
jupa/134303547 [JUP] inhibits ctnnb1/134300419 [CTNNB1].
celsr3 group (celsr3, celsr2, celsr1a, celsr1b) binds the complex of celsr3 group + vangl2/vangl1/134329283 [VANGL].
fat2 group (fat2, fat1a, fat3a, 134332238 [FAT1_3]) binds rereb/rerea, abi2b group (abi2b, abi2a, nckap1l, nckap1, cyfip1, cyfip2, brk1, wasf1) and enah/vaspb/vaspa.
vangl2/vangl1/134329283 [VANGL] activates prickle2b group (prickle2b, prickle2a, prickle3, prickle1a, prickle1b).
wnt5a group (wnt5a, wnt5b, wnt11f2, wnt11) activates the complex of celsr3 group + fzd9a group.
The complex of celsr3 group + fzd9a group activates the complex of dvl2 group + ankrd6b.
The complex of dvl2 group + ankrd6b activates daam1b/daam1a/daam2.
The complex of dvl2 group + ankrd6b indirectly activates rac1b group.
daam1b/daam1a/daam2 dissociates from rhoca group.
rhoca group indirectly activates mapk8a group (mapk8a, mapk8b, mapk9, mapk10).
rac1b group indirectly activates mapk8a group.

Genes
wnt2ba (134316277): wingless-type MMTV integration site family, member 2 [K00182]
wnt2bb (134318221): wingless-type MMTV integration site family, member 2 [K00182]
wnt2 (134323179): wingless-type MMTV integration site family, member 2 [K00182]
wnt3a (134312027): wingless-type MMTV integration site family, member 3 [K00312]
wnt3 (134321780): wingless-type MMTV integration site family, member 3 [K00312]
wnt4 (134302150): wingless-type MMTV integration site family, member 4 [K00408]
wnt4b (134310863): wingless-type MMTV integration site family, member 4 [K00408]
wnt5a (134317838): wingless-type MMTV integration site family, member 5 [K00444]
wnt5b (134323890): wingless-type MMTV integration site family, member 5 [K00444]
wnt6a (134316463): wingless-type MMTV integration site family, member 6 [K00445]
wnt6b (134324112): wingless-type MMTV integration site family, member 6 [K00445]
wnt7aa (134302145): wingless-type MMTV integration site family, member 7 [K00572]
wnt7bb (134321421): wingless-type MMTV integration site family, member 7 [K00572]
wnt7ba (134324459): wingless-type MMTV integration site family, member 7 [K00572]
wnt7ab (134333146): wingless-type MMTV integration site family, member 7 [K00572]
wnt9a (134311804): wingless-type MMTV integration site family, member 9 [K01064]
wnt9b (134336336): wingless-type MMTV integration site family, member 9 [K01064]
wnt10a (134324058): wingless-type MMTV integration site family, member 10 [K01357]
wnt10b (134333606): wingless-type MMTV integration site family, member 10 [K01357]
wnt11f2 (134303444): wingless-type MMTV integration site family, member 11 [K01384]
wnt11 (134332618): wingless-type MMTV integration site family, member 11 [K01384]
wnt16 (134323612): wingless-type MMTV integration site family, member 16 [K01558]
apc2 (134331381): adenomatosis polyposis coli protein [K02085]
apc (134332975): adenomatosis polyposis coli protein [K02085]
134300419: catenin beta 1 [K02105]
ctnnb1 (134309961): catenin beta 1 [K02105]
134328518: axin 1 [K02157]
axin1 (134331180): axin 1 [K02157]
fzd2 (134335878): frizzled 2 [K02235]
fzd3a (134319957): frizzled 3 [K02329]
fzd3b (134325318): frizzled 3 [K02329]
dvl2 (134311655): segment polarity protein dishevelled [K02353]
dvl3a (134312090): segment polarity protein dishevelled [K02353]
134323572: segment polarity protein dishevelled [K02353]
dvl1a (134333128): segment polarity protein dishevelled [K02353]
fzd4 (134334724): frizzled 4 [K02354]
fzd6 (134300935): frizzled 6 [K02376]
fzd7b (134316506): frizzled 1/7 [K02432]
fzd7a (134323876): frizzled 1/7 [K02432]
nfkb1 (134335969): nuclear factor NF-kappa-B p105 subunit [K02580]
tcf7 (134330139): transcription factor 7 [K02620]
hrasb (134303898): GTPase HRas [K02833]
hrasa (134309477): GTPase HRas [K02833]
fzd9a (134303189): frizzled 9/10 [K02842]
fzd10 (134317940): frizzled 9/10 [K02842]
fzd9b (134323363): frizzled 9/10 [K02842]
lrp6 (134313693): low density lipoprotein receptor-related protein 5/6 [K03068]
134319242: low density lipoprotein receptor-related protein 5/6 [K03068]
gsk3ba (134324489): glycogen synthase kinase-3 beta isoform X1 [K03083; EC 2.7.11.26]
gsk3bb (134328268): glycogen synthase kinase 3 beta, genome duplicate b [K03083; EC 2.7.11.26]
wnt1 (134333256): wingless-type MMTV integration site family, member 1 [K03209]
egfra (134302846): epidermal growth factor receptor [K04361; EC 2.7.10.1]
fgfr1a (134318405): fibroblast growth factor receptor 1-A [K04362; EC 2.7.10.1]
pdgfra (134320610): platelet-derived growth factor receptor alpha isoform X1 [K04363; EC 2.7.10.1]
raf1b (134302059): RAF proto-oncogene serine/threonine-protein kinase [K04366; EC 2.7.11.1]
raf1a (134333975): raf-1 proto-oncogene, serine/threonine kinase a isoform X1 [K04366; EC 2.7.11.1]
map2k1 (134322800): dual specificity mitogen-activated protein kinase kinase 1 isoform X1 [K04368; EC 2.7.12.2]
map2k2b (134302311): dual specificity mitogen-activated protein kinase kinase 2b [K04369; EC 2.7.12.2]
map2k2a (134331486): dual specificity mitogen-activated protein kinase kinase 2a [K04369; EC 2.7.12.2]
mapk3 (134300216): mitogen-activated protein kinase 3 [K04371; EC 2.7.11.24]
mapk1 (134335674): mitogen-activated protein kinase 1 [K04371; EC 2.7.11.24]
axin2 (134300056): axin 2 [K04385]
134316550: axin 2 [K04385]
rac1b (134300076): Ras-related C3 botulinum toxin substrate 1 [K04392]
rac1a (134321546): Ras-related C3 botulinum toxin substrate 1 [K04392]
cdc42 (134302017): cell division control protein 42 homolog isoform X1 [K04393]
134330277: cell division control protein 42 homolog [K04393]
134333322: cell division control protein 42 homolog [K04393]
stk3 (134332825): serine/threonine-protein kinase 3 [K04412]
taok2a (134300206): serine/threonine-protein kinase TAO2 [K04429; EC 2.7.11.1]
taok3b (134303175): serine/threonine-protein kinase TAO3 [K04429; EC 2.7.11.1]
taok2b (134321224): serine/threonine-protein kinase TAO2 [K04429; EC 2.7.11.1]
taok1b (134330492): serine/threonine-protein kinase TAO1 [K04429; EC 2.7.11.1]
taok1a (134334697): serine/threonine-protein kinase TAO1 [K04429; EC 2.7.11.1]
taok3a (134335053): serine/threonine-protein kinase TAO3 [K04429; EC 2.7.11.1]
mapk8a (134314565): mitogen-activated protein kinase 8 isoform X1 [K04440; EC 2.7.11.24]
mapk8b (134321522): mitogen-activated protein kinase 8 isoform X1 [K04440; EC 2.7.11.24]
mapk9 (134330371): mitogen-activated protein kinase 9 isoform X1 [K04440; EC 2.7.11.24]
mapk10 (134330639): mitogen-activated protein kinase 10 isoform X1 [K04440; EC 2.7.11.24]
mapk11 (134313561): mitogen-activated protein kinase 11 [K04441; EC 2.7.11.24]
mapk14a (134318167): mitogen-activated protein kinase 14A isoform X1 [K04441; EC 2.7.11.24]
mapk13 (134318288): mitogen-activated protein kinase 13 isoform X1 [K04441; EC 2.7.11.24]
mapk12b (134323200): mitogen-activated protein kinase 12b [K04441; EC 2.7.11.24]
mapk12a (134323293): mitogen-activated protein kinase 12 isoform X1 [K04441; EC 2.7.11.24]
zgc:171775 (134333956): STKc_p38 domain-containing protein [K04441; EC 2.7.11.24]
chuk (134314813): inhibitor of nuclear factor kappa-B kinase subunit alpha [K04467; EC 2.7.11.10]
tcf7l1b (134318428): transcription factor 7-like 1 [K04490]
tcf7l2 (134321330): transcription factor 7-like 2 [K04491]
lef1 (134314641): lymphoid enhancer-binding factor 1 [K04492]
crebbpb (134300179): E1A/CREB-binding protein [K04498; EC 2.3.1.48]
134304331: E1A/CREB-binding protein [K04498; EC 2.3.1.48]
ep300a (134321383): E1A/CREB-binding protein [K04498; EC 2.3.1.48]
ep300b (134334588): E1A/CREB-binding protein [K04498; EC 2.3.1.48]
psen1 (134325193): presenilin 1 [K04505; EC 3.4.23.-]
vangl2 (134311761): vang-like [K04510]
vangl1 (134324268): vang-like [K04510]
134329283: vang-like [K04510]
prickle2b (134301558): prickle [K04511]
prickle2a (134317826): prickle [K04511]
prickle3 (134317878): prickle [K04511]
prickle1a (134321263): prickle [K04511]
prickle1b (134322821): prickle [K04511]
daam1b (134320691): dishevelled associated activator of morphogenesis [K04512]
daam1a (134324923): dishevelled associated activator of morphogenesis [K04512]
daam2 (134325115): dishevelled associated activator of morphogenesis [K04512]
134301906: Ras homolog gene family, member A [K04513]
rhoca (134316892): Ras homolog gene family, member A [K04513]
rhocb (134318218): Ras homolog gene family, member A [K04513]
rhoab (134318243): Ras homolog gene family, member A [K04513]
rhoaa (134318586): Ras homolog gene family, member A [K04513]
rhoac (134333230): Ras homolog gene family, member A [K04513]
rock1 (134312541): rho-associated protein kinase 1 isoform X1 [K04514; EC 2.7.11.39]
psen2 (134328753): presenilin 2 [K04522; EC 3.4.23.-]
celsr1a (134315905): cadherin EGF LAG seven-pass G-type receptor 1 [K04600]
celsr1b (134319501): cadherin EGF LAG seven-pass G-type receptor 1 [K04600]
celsr2 (134301452): cadherin EGF LAG seven-pass G-type receptor 2 [K04601]
celsr3 (134318249): cadherin EGF LAG seven-pass G-type receptor 3 [K04602]
nfkbiaa (134320924): NF-kappa-B inhibitor alpha [K04734]
nfkbiab (134325815): NF-kappa-B inhibitor alpha [K04734]
rela (134326502): transcription factor p65 [K04735]
scn5lab (134309852): voltage-gated sodium channel type V alpha [K04838]
scn1ba (134300732): voltage-gated sodium channel type I beta [K04845]
si:ch211-225p5.8 (134300959): voltage-gated sodium channel type I beta [K04845]
scn1bb (134319171): voltage-gated sodium channel type I beta [K04845]
scn2b (134334379): voltage-gated sodium channel type II beta [K04846]
scn3b (134334319): voltage-gated sodium channel type III beta [K04847]
scn4bb (134303097): voltage-gated sodium channel type IV beta [K04848]
scn4ba (134334378): voltage-gated sodium channel type IV beta [K04848]
erbb2 (134321479): receptor tyrosine-protein kinase erbB-2 [K05083; EC 2.7.10.1]
igf1ra (134322787): insulin-like growth factor 1a receptor [K05087; EC 2.7.10.1]
igf1rb (134331539): insulin-like growth factor 1b receptor [K05087; EC 2.7.10.1]
pdgfrb (134307010): platelet-derived growth factor receptor beta [K05089; EC 2.7.10.1]
flt4 (134318739): vascular endothelial growth factor receptor 3 [K05097; EC 2.7.10.1]
kdr (134320612): vascular endothelial growth factor receptor 2 [K05098; EC 2.7.10.1]
met (134319520): hepatocyte growth factor receptor isoform X1 [K05099; EC 2.7.10.1]
ryk (134316773): tyrosine-protein kinase RYK isoform X1 [K05128; EC 2.7.10.1]
gabra6a (134311500): gamma-aminobutyric acid receptor subunit alpha [K05175]
gabra2a (134314469): gamma-aminobutyric acid receptor subunit alpha [K05175]
gabra5 (134317211): gamma-aminobutyric acid receptor subunit alpha [K05175]
gabra4 (134319660): gamma-aminobutyric acid receptor subunit alpha [K05175]
134319661: gamma-aminobutyric acid receptor subunit alpha [K05175]
gabra1 (134330123): gamma-aminobutyric acid receptor subunit alpha [K05175]
gabra6b (134330802): gamma-aminobutyric acid receptor subunit alpha [K05175]
134330943: gamma-aminobutyric acid receptor subunit alpha [K05175]
gabrb1 (134315085): gamma-aminobutyric acid receptor subunit beta [K05181]
gabrb3 (134317210): gamma-aminobutyric acid receptor subunit beta [K05181]
gabrb2a (134319374): gamma-aminobutyric acid receptor subunit beta [K05181]
134330947: gamma-aminobutyric acid receptor subunit beta [K05181]
gabrd (134317844): gamma-aminobutyric acid receptor subunit delta [K05184]
gabrg1 (134315086): gamma-aminobutyric acid receptor subunit gamma [K05186]
134316633: gamma-aminobutyric acid receptor subunit gamma [K05186]
gabrg2 (134330923): gamma-aminobutyric acid receptor subunit gamma [K05186]
gabrzb (134314259): gamma-aminobutyric acid receptor subunit pi [K05189]
gabrz (134322086): gamma-aminobutyric acid receptor subunit pi [K05189]
gabrb4 (134330047): gamma-aminobutyric acid receptor subunit theta [K05192]
rereb (134317175): arginine-glutamic acid dipeptide repeats protein [K05628]
rerea (134333961): arginine-glutamic acid dipeptide repeats protein [K05628]
ctnnd1 (134315221): catenin (cadherin-associated protein), delta 1 [K05690]
ctnna2 (134325985): catenin alpha [K05691]
ctnna1 (134336244): catenin alpha [K05691]
actb1 (134329436): actin beta/gamma 1 [K05692]
actb2 (134331361): actin beta/gamma 1 [K05692]
134302641: actinin alpha 1/4 [K05699]
actn1 (134314872): actinin alpha 1/4 [K05699]
vcla (134314224): vinculin [K05700]
134321143: vinculin [K05700]
afdna (134320792): afadin [K05702]
ptk2ab (134310780): focal adhesion kinase 1 isoform X1 [K05725; EC 2.7.10.2]
ptk2aa (134333082): protein tyrosine kinase 2aa isoform X1 [K05725; EC 2.7.10.2]
arhgap35b (134303077): glucocorticoid receptor DNA-binding factor 1 [K05732]
arhgap35a (134334063): glucocorticoid receptor DNA-binding factor 1 [K05732]
enah (134320579): enabled [K05746]
cyfip1 (134317213): cytoplasmic FMR1 interacting protein [K05749]
cyfip2 (134318905): cytoplasmic FMR1 interacting protein [K05749]
nckap1l (134301634): NCK-associated protein 1 [K05750]
nckap1 (134324352): NCK-associated protein 1 [K05750]
abi2b (134317069): abl interactor 2 [K05751]
abi2a (134324743): abl interactor 2 [K05751]
brk1 (134301795): chromosome 3 open reading frame 10 [K05752]
wasf1 (134319895): WAS protein family, member 1 [K05753]
arpc5lb (134303211): actin related protein 2/3 complex, subunit 5 [K05754]
arpc5b (134320487): actin related protein 2/3 complex, subunit 5 [K05754]
arpc5a (134334232): actin related protein 2/3 complex, subunit 5 [K05754]
arpc4l (134301577): actin related protein 2/3 complex, subunit 4 [K05755]
arpc4 (134317323): actin related protein 2/3 complex, subunit 4 [K05755]
arpc3 (134330270): actin related protein 2/3 complex, subunit 3 [K05756]
arpc1b (134331299): actin related protein 2/3 complex, subunit 1A/1B [K05757]
arpc1a (134331310): actin related protein 2/3 complex, subunit 1A/1B [K05757]
zgc:86896 (134336096): actin related protein 2/3 complex, subunit 1A/1B [K05757]
134316427: actin related protein 2/3 complex, subunit 2 [K05758]
arpc2 (134323853): actin related protein 2/3 complex, subunit 2 [K05758]
ptk2bb (134320875): protein tyrosine kinase 2 beta, b [K05871; EC 2.7.10.2]
ptk2ba (134325823): protein-tyrosine kinase 2-beta [K05871; EC 2.7.10.2]
pals1a (134325143): MAGUK p55 subfamily member 5 [K06091]
134326969: multiple PDZ domain protein [K06095]
amotl1 (134302711): angiomotin like [K06104]
amotl2a (134316778): angiomotin like [K06104]
amotl2b (134334686): angiomotin like [K06104]
psenen (134334417): presenilin enhancer 2 [K06170]
ncstn (134302658): nicastrin [K06171]
aph1b (134331491): gamma-secretase subunit APH-1 [K06172]
zgc:114200 (134332324): gamma-secretase subunit APH-1 [K06172]
ppp1caa (134300227): serine/threonine-protein phosphatase PP1 catalytic subunit [K06269; EC 3.1.3.16]
ppp1cc (134303634): serine/threonine-protein phosphatase PP1 catalytic subunit [K06269; EC 3.1.3.16]
ppp1cab (134321493): serine/threonine-protein phosphatase PP1 catalytic subunit [K06269; EC 3.1.3.16]
ppp1cb (134325839): serine/threonine-protein phosphatase PP1 catalytic subunit [K06269; EC 3.1.3.16]
134325965: serine/threonine-protein phosphatase PP1 catalytic subunit [K06269; EC 3.1.3.16]
vaspb (134322987): vasodilator-stimulated phosphoprotein [K06274]
vaspa (134332444): vasodilator-stimulated phosphoprotein [K06274]
cdh5 (134303823): cadherin 5, type 2, VE-cadherin [K06533]
134303042: 14-3-3 protein epsilon [K06630]
ywhae1 (134334798): 14-3-3 protein epsilon [K06630]
mob1bb (134330122): MOB kinase activator 1 [K06685]
134335080: MOB kinase activator 1 [K06685]
mob1a (134335088): MOB kinase activator 1 [K06685]
adam10a (134303934): disintegrin and metalloproteinase domain-containing protein 10 [K06704; EC 3.4.24.81]
134321320: disintegrin and metalloproteinase domain-containing protein 10 [K06704; EC 3.4.24.81]
si:ch1073-396h14.1 (134331836): disintegrin and metalloproteinase domain-containing protein 10 [K06704; EC 3.4.24.81]
134312454: cadherin 2, type 1, N-cadherin [K06736]
cdh2 (134320032): cadherin 2, type 1, N-cadherin [K06736]
cdh4 (134301615): cadherin 4, type 1, R-cadherin [K06797]
134333207: cadherin 4, type 1, R-cadherin [K06797]
134300778: cadherin 7, type 2 [K06799]
cdh7a (134302226): cadherin 7, type 2 [K06799]
cdh11 (134304276): cadherin 11, type 2, OB-cadherin [K06803]
cdh12a (134302920): cadherin 12, type 2, N-cadherin 2 [K06804]
cdh12b (134321290): cadherin 12, type 2, N-cadherin 2 [K06804]
134322127: cadherin 20, type 2 [K06807]
cdh15 (134304021): cadherin 15, M-cadherin [K06809]
cdh16 (134304204): cadherin 16, KSP-cadherin [K06810]
cdh17 (134301135): cadherin 17, LI cadherin [K06811]
cdh23 (134314360): cadherin 23 [K06813]
ikbkb (134318101): inhibitor of nuclear factor kappa-B kinase subunit beta isoform X1 [K07209; EC 2.7.11.10]
ikbkg (134333573): NF-kappa-B essential modulator isoform X1 [K07210]
gja1b (134320812): gap junction alpha-1 protein [K07372]
gja1a (134325850): gap junction alpha-1 protein [K07372]
dsg2.1 (134320030): desmoglein-2.1 [K07597]
dsc2l (134320664): desmocollin 2 [K07601]
134320871: desmocollin 2 [K07601]
134331918: keratin, type I cytoskeletal 19-like [K07604]
si:dkey-222f2.1 (134302103): type II keratin, basic [K07605]
zgc:158846 (134316622): type II keratin, basic [K07605]
134317200: type II keratin, basic [K07605]
134317273: type II keratin, basic [K07605]
krt5 (134333141): type II keratin, basic [K07605]
krt8 (134333993): type II keratin, basic [K07605]
viml (134302277): vimentin [K07606]
vim (134309944): vimentin [K07606]
vimr1 (134330673): vimentin [K07606]
desmb (134316460): desmin [K07610]
ngs (134323109): desmin [K07610]
desma (134323902): desmin [K07610]
kras (134309791): GTPase KRas [K07827]
zgc:55558 (134335869): GTPase KRas [K07827]
nras (134318282): GTPase NRas [K07828]
rras2 (134331367): Ras-related protein R-Ras2 [K07830]
rras (134336106): Ras-related protein R-Ras2 [K07830]
134304366: Ras-related protein M-Ras [K07831]
mrasa (134323864): Ras-related protein M-Ras [K07831]
rac2 (134300214): Ras-related C3 botulinum toxin substrate 2 [K07860]
rac3a (134336006): Ras-related C3 botulinum toxin substrate 3 [K07861]
lats1 (134320462): serine/threonine-protein kinase LATS1 [K08791; EC 2.7.11.1]
lats2 (134324203): serine/threonine-protein kinase LATS2 [K08791; EC 2.7.11.1]
csnk1a1 (134308122): casein kinase I isoform X1 [K08957; EC 2.7.11.1]
tead3b (134316735): transcriptional enhancer factor [K09448]
tead1a (134319114): transcriptional enhancer factor [K09448]
134321443: transcriptional enhancer factor [K09448]
tead1b (134331219): transcriptional enhancer factor [K09448]
134303547: junction plakoglobin [K10056]
jupa (134331266): junction plakoglobin [K10056]
myo1ca (134303079): myosin I [K10356]
myo1hb (134303591): myosin I [K10356]
myo1ea (134303890): myosin I [K10356]
myo1eb (134310669): myosin I [K10356]
myo1f (134317526): myosin I [K10356]
myo1d (134321361): myosin I [K10356]
myo1b (134324657): myosin I [K10356]
myo1g (134328489): myosin I [K10356]
myo1cb (134334923): myosin I [K10356]
myo1ha (134335764): myosin I [K10356]
myo7aa (134323565): myosin VIIa [K10359]
myo7ab (134330976): myosin VIIa [K10359]
fmn1 (134320890): formin 1 [K10367]
134325657: formin 1 [K10367]
dspa (134312564): desmoplakin [K10381]
dspb (134320536): desmoplakin [K10381]
pkp2 (134312147): plakophilin 2 [K12642]
erbin (134332739): erbb2-interacting protein [K12796]
134321500: protein phosphatase 1 regulatory subunit 1B [K15494]
ppp1r1b (134327838): protein phosphatase 1 regulatory subunit 1B [K15494]
ywhabl (134309743): 14-3-3 protein beta/theta/zeta [K16197]
ywhaba (134316972): 14-3-3 protein beta/theta/zeta [K16197]
134318372: 14-3-3 protein beta/theta/zeta [K16197]
ywhaqa (134320737): 14-3-3 protein beta/theta/zeta [K16197]
ywhaz (134328143): 14-3-3 protein beta/theta/zeta [K16197]
ywhag1 (134303032): 14-3-3 protein gamma/eta [K16198]
ywhah (134332358): 14-3-3 protein gamma/eta [K16198]
ywhag2 (134334919): 14-3-3 protein gamma/eta [K16198]
pcdh7b (134311622): protocadherin delta 1 [K16498]
134317272: protocadherin delta 1 [K16498]
pcdh1b (134319380): protocadherin delta 1 [K16498]
pcdh11 (134319447): protocadherin delta 1 [K16498]
pcdh20l (134319646): protocadherin delta 1 [K16498]
pcdh7a (134326435): protocadherin delta 1 [K16498]
pcdh20 (134331717): protocadherin delta 1 [K16498]
pcdh1a (134332228): protocadherin delta 1 [K16498]
si:ch73-233f7.1 (134308725): protocadherin 12/17/18, delta 2 [K16499]
pcdh18b (134318910): protocadherin 12/17/18, delta 2 [K16499]
pcdh12 (134319149): protocadherin 12/17/18, delta 2 [K16499]
pcdh19 (134319389): protocadherin 12/17/18, delta 2 [K16499, K28837]
pcdh10b (134319680): protocadherin 12/17/18, delta 2 [K16499]
pcdh10a (134326454): protocadherin 12/17/18, delta 2 [K16499]
pcdh18a (134327111): protocadherin 12/17/18, delta 2 [K16499]
pcdh8.2 (134329250): protocadherin 12/17/18, delta 2 [K16499]
pcdh8.1 (134329404): protocadherin 12/17/18, delta 2 [K16499]
pcdh17 (134331528): protocadherin 12/17/18, delta 2 [K16499]
pcdh15a (134314541): protocadherin-15 [K16500]
pcdh15b (134321665): protocadherin-15 [K16500]
fat2 (134319436): protocadherin Fat 1/3 [K16506]
fat1a (134326926): protocadherin Fat 1/3 [K16506]
134332238: protocadherin Fat 1/3 [K16506]
fat3a (134334815): protocadherin Fat 1/3 [K16506]
134332459: protocadherin-16/23 [K16507]
dchs1a (134334860): protocadherin-16/23 [K16507]
limd1a (134309884): LIM domain-containing protein [K16682]
ajuba (134311690): LIM domain-containing protein [K16682]
wtip (134323368): LIM domain-containing protein [K16682]
nf2b (134330150): merlin [K16684]
nf2a (134335168): merlin [K16684]
wwc1 (134330173): protein KIBRA [K16685]
sav1 (134314848): scaffold protein salvador [K16686]
yap1 (134323583): transcriptional coactivator YAP1 [K16687]
wwtr1 (134331331): WW domain-containing transcription regulator protein 1 [K16820]
zgc:101810 (134312425): actin-related protein 2 [K17260]
actr2b (134315034): actin-related protein 2 [K17260]
actr2a (134328286): actin-related protein 2 [K17260]
rock2a (134314724): rho-associated protein kinase 2 [K17388; EC 2.7.11.39]
134320488: rho-associated protein kinase 1-like isoform X1 [K17388; EC 2.7.11.39]
actr3 (134324297): actin-related protein 3 [K18584]
shoc2 (134304083): leucine-rich repeat protein SHOC2 [K19613]
ankrd6b (134320464): ankyrin repeat domain-containing protein 6 [K21435]
ush1c (134320139): harmonin [K21877]
ush1gb (134321691): Usher syndrome type-1G protein [K21878]
ush1ga (134336295): Usher syndrome type-1G protein [K21878]
tmc5 (134300353): transmembrane channel-like protein [K21988]
tmc2a (134303237): transmembrane channel-like protein [K21988]
tmc4 (134310064): transmembrane channel-like protein [K21988]
134328527: transmembrane channel-like protein [K21988]
tmc6b (134331304): transmembrane channel-like protein [K21988]
134331409: transmembrane channel-like protein [K21988]
tmc8 (134331641): transmembrane channel-like protein [K21988]
tmc2b (134335342): transmembrane channel-like protein [K21988]
tmc1 (134335748): transmembrane channel-like protein [K21988]
cdh26.1 (134333208): cadherin 26 [K22658]
lima1b (134301945): LIM domain and actin-binding protein 1 [K23026]
lima1a (134333249): LIM domain and actin-binding protein 1 [K23026]
134301329: catenin delta-2 [K23491]
ctnnd2b (134312217): catenin delta-2 [K23491]
cib2 (134320614): calcium and integrin-binding protein 2 [K23837]
lhfpl5a (134301798): LHFPL tetraspan subfamily member protein [K23893]
lhfpl3 (134316618): LHFPL tetraspan subfamily member protein [K23893]
lhfpl4a (134316875): LHFPL tetraspan subfamily member protein [K23893]
lhfpl5b (134318170): LHFPL tetraspan subfamily member protein [K23893]
lhfpl4b (134318581): LHFPL tetraspan subfamily member protein [K23893]
lhfpl2a (134330566): LHFPL tetraspan subfamily member protein [K23893]
lhfpl6 (134332625): LHFPL tetraspan subfamily member protein [K23893]
134334526: LHFPL tetraspan subfamily member protein [K23893]
lhfpl2b (134335620): LHFPL tetraspan subfamily member protein [K23893]
tmie (134311797): transmembrane inner ear expressed protein [K23907]
pkp3b (134303994): plakophilin 3 [K28841]
pkp3a (134320553): plakophilin 3 [K28841]

Name of this pathway: Cadherin signaling - Trichomycterus rosablanca
KEGG pathway trn04519
